Organism: Pseudomonas nicosulfuronedens. Proteins placed by automatic annotation (unreviewed entries).

Sub-pathway: S-adenosylmethioninamine from S-adenosyl-L-methionine
Step 1 of 1: adenosylmethionine decarboxylase (EC 4.1.1.50). Genes: speD (FAS41_22535, A0A5R9QSJ5)
  S-adenosyl-L-methionine + H(+) = S-adenosyl 3-(methylsulfanyl)propylamine + CO2 [RHEA:15981]

Pathway: S-adenosylmethioninamine biosynthesis (amine and polyamine biosynthesis) in Pseudomonas nicosulfuronedens.
